Pyridoxal 5'-phosphate salvage in Erythrobacter neustonensis

Class: Cofactor metabolism. Proteins placed by automatic annotation (unreviewed entries).

Sub-pathway: pyridoxal 5'-phosphate from pyridoxine 5'-phosphate
Step 1 of 1: pyridoxal 5'-phosphate synthase (EC 1.4.3.5). Genes: pdxH (A9D12_04235, A0A192D2R5)
  pyridoxine 5'-phosphate + O2 = pyridoxal 5'-phosphate + H2O2 [RHEA:15149]
  pyridoxamine 5'-phosphate + O2 + H2O = pyridoxal 5'-phosphate + H2O2 + NH4(+) [RHEA:15817]
